Organism: Mus musculus (translated from human by orthology)

Regulation collected from pathway and interaction resources:
1. Ar (Androgen receptor) regulates transcription of [this gene product] [HTRIdb; PMID 20610535]
2. Foxp3 (Forkhead box protein P3) regulates transcription of [this gene product] [HTRIdb; PMID 20554955]

Target: Prcp
Identifier: Q7TMR0
Protein name: Lysosomal Pro-X carboxypeptidase